Organism: Chara braunii. Proteins placed by automatic annotation (unreviewed entries).

Sub-pathway: acetoacetate from (S)-3-hydroxy-3-methylglutaryl-CoA
Step 1 of 1: hydroxymethylglutaryl-CoA lyase (EC 4.1.3.4). Genes: CBR_g36228 (A0A388LK49)
  (3S)-3-hydroxy-3-methylglutaryl-CoA = acetoacetate + acetyl-CoA [RHEA:24404]

Pathway: (S)-3-hydroxy-3-methylglutaryl-CoA degradation (metabolic intermediate metabolism) in Chara braunii.
